Organism: Linum usitatissimum
Source: FlaxCyc enzyme list, placed on PMN pathways by enzyme name (computationally predicted pathway/genome database)

Reaction steps:
1. uroporphyrinogen-III + 4 H+ => coproporphyrinogen III + 4 CO2 (EC 4.1.1.37)
   enzyme: uroporphyrinogen decarboxylase, encoded by LUS10030544.G, LUS10011170.G, LUS10043079.G, LUS10012892.G
2. coproporphyrinogen III + dioxygen + 2 H+ => protoporphyrinogen IX + 2 CO2 + 2 H2O (EC 1.3.3.3)
   enzyme: coproporphyrinogen III oxidase, encoded by LUS10017221.G, LUS10021087.G
3. protoporphyrinogen IX + 3 dioxygen => protoporphyrin IX + 3 hydrogen peroxide (EC 1.3.3.4)
   enzyme: protoporphyrinogen oxidase, encoded by LUS10010082.G, LUS10007194.G
4. protoporphyrin IX + Fe2+ => protoheme + 2 H+ (EC 4.98.1.1; location: periplasm (sensu Gram-negative Bacteria), cytosol)
   enzyme: ferrochelatase, encoded by LUS10024237.G, LUS10013461.G, LUS10019224.G, LUS10007924.G, LUS10023607.G, LUS10004292.G

Genes (14): LUS10030544.G, LUS10011170.G, LUS10043079.G, LUS10012892.G, LUS10017221.G, LUS10021087.G, LUS10010082.G, LUS10007194.G, LUS10024237.G, LUS10013461.G, LUS10019224.G, LUS10007924.G, LUS10023607.G, LUS10004292.G

The pathway described above is: heme b biosynthesis I (aerobic)

Identifier: HEME-BIOSYNTHESIS-II
Pathway class: Heme b Biosynthesis
Part of: superpathay of heme b biosynthesis from glutamate
Linked pathways: heme b -> protoheme + (2E,6E)-farnesyl diphosphate + H2O => ferroheme o + diphosphate; uroporphyrinogen-III -> tetrapyrrole biosynthesis I (from glutamate)
Evidence in the reference record: experimental

Summary (from the reference record of this pathway):
General background: Heme (protoheme, heme b) is an iron-containing prosthetic group found in many essential proteins including cytochromes and heme-containing globins. It is a porphyrin member of the cyclic tetrapyrroles. It is biosynthesized as protoheme, but different derivatives of protoheme can be formed that differ in modifications to the porphyrin ring, including how it is bound to the protein, such as for instance in heme o or heme d. The protoheme biosynthetic pathway shown here for plants is generally found in archae and some bacteria (including ECOLI) [PMID 13680202] [PMID 12177321] [PMID 16093570]. In all these organisms the tetrapyrrole biosynthesis pathway starts with glutamate (see tetrapyrrole biosynthesis I (from glutamate)). Plants biosynthesize heme and compounds derived from heme via glutamate for various biological functions such as photosynthetic and respiratory cytochromes (energy transduction), oxidases (catalase, peroxidase) employed for scavenging reactive oxygen species (ROS), hemoglobin including leghemoglobin (oxygen homeostasis) and cytochrome P450 for the production of specialized (secondary) metabolites [PMID 17416636]. There is a similar pathway for the biosynthesis of heme in E.coli and several other species of bacteria. However, it includes an enzyme, anaerobic coproporphyrinogen III oxidase (EC 1.3.99.22), that can catalyze the transition from coproporphyrinogen III to protoporphyrinogen IX without the need for molecular oxygen. This enzyme is found in many bacteria, but does not appear to be present in archaea or eukarya (the only reference for the enzyme in a eukaryote is in the organism Tetrahymena thermophila, but this finding is based on sequence analysis alone, and has not been verified biochemically) [PMID 12114526]. About the pathway: There are several branchpoints along the way from glutamate to heme that give rise to various other essential, structural related compounds of heme. One branch point at uroporphyrinogen-III leads to biosynthesis of siroheme (see siroheme biosynthesis), a heme-like prosthetic group that is found in only two but indispensable plant enzymes, sulfite and nitrite reductases [PMID 9006913]. A second branch point at protoporphyrin IX leads to biosynthesis of chlorophyll in plants (see 3,8-divinyl-chlorophyllide a biosynthesis I (aerobic, light-dependent)) and bacteriochlorophyll in photosynthetic bacteria. Two enzymes at that branchpoint, i.e. ferrochelatase [PMID 17416636] and Mg-chelatase decide whether protoporphyrin IX is channeled towards Mg-containing chlorophyllides or Fe-containing hemes. The two ferrochelatases (FC1 and FC2) found in Arabidopsis thaliana have been identified and characterized. The difference in expression pattern and localization between the two ferrochelatases has been interpreted as a division of the corresponding function. FC1 has been shown to be co-expressed with the entry enzyme of the tetrapyrrole biosynthesis I (from glutamate), i.e. glutamyl-tRNA reductase (HEMA2) and is involved under normal conditions in heme biosynthesis in non-photosynthetic tissues. However, under oxidative stress, FC1 together with HEMA2 is induced in photosynthetic tissues and contributes to heme supply for defensive hemoproteins such as cytochrome P450's. The other cooperative pair, i.e. FC2 and HEMA1 is involved under normal conditions in heme biosynthesis in photosynthetic tissues [PMID 17416636]. Two more enzymes involved in the heme biosynthesis have been characterized in Arabidopsis thaliana so far. Coproporphyrinogen III oxidase, which forms protoporphyrinogen IX by oxidative decarboxylation and protoporphyrinogen oxidase generating protoporphyrin IX the aforementioned branchpoint compound of the pathway [PMID 8982084].
